Organism: Ornatilinea apprima. Proteins placed by automatic annotation (unreviewed entries).

Sub-pathway: spermidine from putrescine
Step 1 of 1: spermidine synthase (EC 2.5.1.16). Genes: speE (ADN00_10365, A0A0P6XUC5)
  S-adenosyl 3-(methylsulfanyl)propylamine + putrescine = S-methyl-5'-thioadenosine + spermidine + H(+) [RHEA:12721]

Pathway: spermidine biosynthesis (amine and polyamine biosynthesis) in Ornatilinea apprima.
